Organism: Beta vulgaris subsp. vulgaris
Source: MapMan bin assignment (MapMan store resource 534)

Genes assigned to this bin (3):
- bv5_110320_inqt
- bv6_154500_dksz
- bv9_217210_wxcq

MapMan bin: Multi-process regulation > SnRK1-kinase regulatory system > SnRK1 protein kinase complex > regulatory subunit gamma
Identifier: 27.3.1.3
Parent bin: Multi-process regulation > SnRK1-kinase regulatory system > SnRK1 protein kinase complex
